Organism: Amycolatopsis arida. Proteins placed by automatic annotation (unreviewed entries).

Sub-pathway: FMN from riboflavin (ATP route)
Step 1 of 1: riboflavin kinase (EC 2.7.1.26); FAD synthase (EC 2.7.7.2). Genes: SAMN05421810_104328 (A0A1I5VE72)
  riboflavin + ATP = FMN + ADP + H(+) [RHEA:14357]
  FMN + ATP + H(+) = FAD + diphosphate [RHEA:17237]

Pathway: FMN biosynthesis (cofactor biosynthesis) in Amycolatopsis arida.
